Biosynthesis of unsaturated fatty acids - Tsukamurella pulmonis
KEGG pathway tpul01040
Organism: Tsukamurella pulmonis (Prokaryotes > Bacteria > Actinomycetota > Tsukamurella)
The steps and any description are KEGG's general ones. This genome's genes are matched to them by orthology.
Class: Metabolism > Lipid metabolism

## Reactions
- (6Z,9Z,12Z,15Z,18Z,21Z)-Tetracosahexaenoyl-CoA => (2E,6Z,9Z,12Z,15Z,18Z,21Z)-Tetracosaheptaenoyl-CoA. (6Z,9Z,12Z,15Z,18Z,21Z)-Tetracosahexaenoyl-CoA + Oxygen <=> (2E,6Z,9Z,12Z,15Z,18Z,21Z)-Tetracosaheptaenoyl-CoA + Hydrogen peroxide (R07934, EC 1.3.3.6). Catalysed by acyl-CoA oxidase: TPB0596_06890.
- (6Z,9Z,12Z,15Z,18Z)-Tetracosapentaenoyl-CoA => (2E,6Z,9Z,12Z,15Z,18Z)-Tetracosahexaenoyl-CoA. (6Z,9Z,12Z,15Z,18Z)-Tetracosapentaenoyl-CoA + Oxygen <=> (2E,6Z,9Z,12Z,15Z,18Z)-Tetracosahexaenoyl-CoA + Hydrogen peroxide (R07950, EC 1.3.3.6). Catalysed by acyl-CoA oxidase: TPB0596_06890.
- Palmitoyl-CoA => Hexadecanoic acid. Palmitoyl-CoA + H2O <=> CoA + Hexadecanoic acid (R01274, EC 3.1.2.20). Catalysed by acyl-CoA thioesterase II: TPB0596_20240, TPB0596_26640.
- Octadecanoyl-[acyl-carrier protein] => Oleoyl-[acyl-carrier protein]. Octadecanoyl-[acyl-carrier protein] + 2 Reduced ferredoxin + Oxygen + 2 H+ <=> Oleoyl-[acyl-carrier protein] + 2 Oxidized ferredoxin + 2 H2O (R03370, EC 1.14.19.2). Catalysed by acyl-[acyl-carrier protein] desaturase: TPB0596_38490.
- Links Stearoyl-CoA and Oleoyl-CoA. Stearoyl-CoA + NADPH + H+ + Oxygen <=> Oleoyl-CoA + NADP+ + 2 H2O (R12048, EC 1.14.19.-). Catalysed by NADPH-dependent stearoyl-CoA 9-desaturase: TPB0596_03450, TPB0596_13620, TPB0596_13640, desA3 (TPB0596_13650), TPB0596_20450; stearoyl-CoA 9-desaturase NADPH oxidoreductase: TPB0596_03440, TPB0596_13610.
